Enterococcus lactis IS_B38

Carbohydrate-active enzymes of this genome, by CAZy family (locus or protein name [GenBank protein]).
Taxonomy ID: 357441
Lineage: cellular organisms; Bacteria; Bacillati; Bacillota; Bacilli; Lactobacillales; Enterococcaceae; Enterococcus
Glycoside Hydrolases (GH) in 59 proteins; GlycosylTransferases (GT) in 33 proteins; Polysaccharide Lyases (PL) in 3 proteins; Carbohydrate Esterases (CE) in 4 proteins; Auxiliary Activitys (AA) in 2 proteins; Carbohydrate-Binding Modules (CBM) in 12 proteins

GH1
  ACT6P0_08665 [YAE97562.1]
  ACT6P0_06450 [YAE99639.1]
  ACT6P0_04750 [YAE99318.1]
  ACT6P0_10315 [YAE97874.1]
  ACT6P0_11760 [YAE98155.1]
  ACT6P0_08545 [YAE97538.1]
  ACT6P0_03485 [YAE99089.1]
  ACT6P0_11775 [YAE98158.1]
  ACT6P0_07095 [YAE97259.1]
GH2
  ACT6P0_01275 [YAE98674.1]
  ACT6P0_00850 [YAE98594.1]
GH3
  ACT6P0_06465 [YAE99642.1]
  ACT6P0_08555 [YAE97540.1]
GH4
  ACT6P0_00535 [YAE98532.1]
  ACT6P0_07100 [YAE97260.1]
GH13
  ACT6P0_11755 [YAE98154.1]
  ACT6P0_07810 [YAE97394.1]
  ACT6P0_12890 (TreC) [YAE98366.1]
  ACT6P0_10420 [YAE97893.1]
  ACT6P0_01790 [YAE98770.1]
GH18+CBM12
  ACT6P0_04945 [YAE99355.1]
GH18+CBM5
  ACT6P0_11400 [YAE98085.1]
  ACT6P0_06095 [YAE99571.1]
GH23
  ACT6P0_03375 [YAE99067.1]
  ACT6P0_07660 [YAE97364.1]
GH28
  ACT6P0_11980 [YAE98197.1]
  ACT6P0_12010 [YAE98202.1]
GH32
  ACT6P0_10430 [YAE97895.1]
GH35
  ACT6P0_04230 [YAE99219.1]
  ACT6P0_06440 [YAE99637.1]
GH36
  ACT6P0_00845 [YAE98593.1]
GH38
  ACT6P0_12100 [YAE98220.1]
  ACT6P0_07975 [YAE97425.1]
GH43
  ACT6P0_04480 [YAE99267.1]
GH43+CBM91
  ACT6P0_11990 [YAE98199.1]
  ACT6P0_08045 [YAE97439.1]
GH65
  ACT6P0_12700 [YAE98329.1]
  ACT6P0_07845 [YAE97401.1]
GH73
  ACT6P0_12850 [YAE98358.1]
  ACT6P0_08100 [YAE97449.1]
  ACT6P0_02880 [YAE98973.1]
  ACT6P0_12505 [YAE98297.1]
  ACT6P0_08105 [YAE97450.1]
GH73+CBM50
  ACT6P0_02300 [YAE98863.1]
GH73+CBM50+CBM50+CBM50+CBM50+CBM50+CBM50
  ACT6P0_12215 [YAE98242.1]
GH78
  ACT6P0_01920 [YAE98795.1]
GH88
  ACT6P0_04235 [YAE99220.1]
  ACT6P0_00055 [YAE98443.1]
GH92
  ACT6P0_12115 [YAE98223.1]
GH105
  ACT6P0_12015 [YAE98203.1]
  ACT6P0_10665 (BglB) [YAE97941.1]
GH123
  ACT6P0_06435 [YAE99636.1]
GH125
  ACT6P0_12105 [YAE98221.1]
GH154
  ACT6P0_00050 [YAE98442.1]
  ACT6P0_04220 [YAE99217.1]
GH170
  ACT6P0_08650 [YAE97559.1]
  ACT6P0_02370 [YAE98877.1]
  ACT6P0_10975 [YAE98002.1]
GT2
  ACT6P0_03570 [YAE99105.1]
  ACT6P0_05970 [YAE99547.1]
  ACT6P0_05955 [YAE99544.1]
  ACT6P0_05875 [YAE99528.1]
  ACT6P0_05865 [YAE99526.1]
  ACT6P0_05935 [YAE99540.1]
  ACT6P0_11860 [YAE98175.1]
  ACT6P0_08960 [YAE97618.1]
  ACT6P0_01820 [YAE98776.1]
  ACT6P0_10480 [YAE97905.1]
GT2+GT2
  ACT6P0_05925 [YAE99538.1]
GT4
  ACT6P0_06950 [YAE97231.1]
  ACT6P0_06970 [YAE97235.1]
  ACT6P0_13050 [YAE98394.1]
  ACT6P0_06175 [YAE99587.1]
  ACT6P0_12305 [YAE98258.1]
  ACT6P0_06935 [YAE97228.1]
  ACT6P0_13075 [YAE98399.1]
  ACT6P0_06170 [YAE99586.1]
  ACT6P0_13080 [YAE98400.1]
  ACT6P0_03635 [YAE99118.1]
GT8
  ACT6P0_01385 [YAE98692.1]
  ACT6P0_01390 [YAE98693.1]
GT26
  ACT6P0_12325 [YAE98262.1]
  ACT6P0_03640 [YAE99119.1]
GT28
  ACT6P0_05700 (MurG) [YAE99495.1]
GT51
  ACT6P0_02255 [YAE98854.1]
  ACT6P0_12085 [YAE98217.1]
  ACT6P0_07150 [YAE97269.1]
GT119
  ACT6P0_08935 [YAE97613.1]
  ACT6P0_01550 [YAE98722.1]
  ACT6P0_02680 [YAE98933.1]
GTnc
  ACT6P0_05870 [YAE99527.1]
PL8
  ACT6P0_04295 [YAE99231.1]
PL9
  ACT6P0_09060 [YAE97638.1]
PL33
  ACT6P0_00035 [YAE99765.1]
CE4
  ACT6P0_00010 [YAE98435.1]
CE8
  ACT6P0_12000 (fragment) [YAE98201.1]
CE9
  ACT6P0_02940 (NagA) [YAE98985.1]
CE12
  ACT6P0_12065 [YAE98213.1]
AA10
  ACT6P0_04935 [YAE99353.1]
  ACT6P0_06100 [YAE99572.1]
CBM34+GH13
  ACT6P0_01645 [YAE98741.1]
CBM50
  ACT6P0_02975 [YAE98990.1]
  ACT6P0_02545 [YAE98909.1]
  ACT6P0_03275 [YAE99048.1]
  ACT6P0_09235 [YAE97670.1]